TRNA-queuosine biosynthesis in Neomicrococcus aestuarii

Class: tRNA modification. Proteins placed by automatic annotation (unreviewed entries).

Member: tRNA-guanosine(34) preQ1 transglycosylase (EC 2.4.2.29). Genes: tgt (BHE16_06485, A0A1L2ZRE0)
  7-aminomethyl-7-carbaguanine + guanosine(34) in tRNA = 7-aminomethyl-7-carbaguanosine(34) in tRNA + guanine [RHEA:24104]
